L-valine biosynthesis in Luteimicrobium subarcticum

Class: Amino-acid biosynthesis. Proteins placed by automatic annotation (unreviewed entries).

Sub-pathway: L-valine from pyruvate
Step 1 of 4: acetolactate synthase (EC 2.2.1.6). Genes: CLV34_1785 (A0A2M8WQK2), CLV34_1784 (A0A2M8WQK6)
  2 pyruvate + H(+) = (2S)-2-acetolactate + CO2 [RHEA:25249]
Step 2 of 4: ketol-acid reductoisomerase (NADP(+)) (EC 1.1.1.86); ketol-acid reductoisomerase [NAD(P)(+)] (EC 1.1.1.383). Genes: ilvC (CLV34_1786, A0A2M8WQL0)
  (2R)-2,3-dihydroxy-3-methylbutanoate + NADP(+) = (2S)-2-acetolactate + NADPH + H(+) [RHEA:22068]
  (2R,3R)-2,3-dihydroxy-3-methylpentanoate + NADP(+) = (S)-2-ethyl-2-hydroxy-3-oxobutanoate + NADPH + H(+) [RHEA:13493]
Step 3 of 4: dihydroxy-acid dehydratase (EC 4.2.1.9). Genes: ilvD (CLV34_1838, A0A2M8WQQ0)
  (2R)-2,3-dihydroxy-3-methylbutanoate = 3-methyl-2-oxobutanoate + H2O [RHEA:24809]
  (2R,3R)-2,3-dihydroxy-3-methylpentanoate = (S)-3-methyl-2-oxopentanoate + H2O [RHEA:27694]
Step 3 of 4: dihydroxy-acid dehydratase (EC 4.2.1.9). Genes: ilvD (CLV34_1781, A0A2M8WQT7)
  (2R,3R)-2,3-dihydroxy-3-methylpentanoate = (S)-3-methyl-2-oxopentanoate + H2O [RHEA:27694]
  (2R)-2,3-dihydroxy-3-methylbutanoate = 3-methyl-2-oxobutanoate + H2O [RHEA:24809]
Step 4 of 4: branched-chain-amino-acid transaminase (EC 2.6.1.42). Genes: CLV34_1789 (A0A2M8WQQ3)
  L-leucine + 2-oxoglutarate = 4-methyl-2-oxopentanoate + L-glutamate [RHEA:18321]
  L-isoleucine + 2-oxoglutarate = (S)-3-methyl-2-oxopentanoate + L-glutamate [RHEA:24801]
  L-valine + 2-oxoglutarate = 3-methyl-2-oxobutanoate + L-glutamate [RHEA:24813]
Step 4 of 4: branched-chain-amino-acid transaminase (EC 2.6.1.42). Genes: CLV34_2589 (A0A2M8W6Y4)
  L-valine + 2-oxoglutarate = 3-methyl-2-oxobutanoate + L-glutamate [RHEA:24813]
  L-leucine + 2-oxoglutarate = 4-methyl-2-oxopentanoate + L-glutamate [RHEA:18321]
  L-isoleucine + 2-oxoglutarate = (S)-3-methyl-2-oxopentanoate + L-glutamate [RHEA:24801]
